Valine, leucine, and isoleucine metabolism in Pseudomonas fluorescens UK4
Subsystem of AGORA2 Pseudomonas fluorescens UK4, a genome-scale metabolic model of Pseudomonas fluorescens UK4, version 2.01. It holds 49 reactions and 51 genes.
Reactions are grouped by the subsystem they have in other AGORA2 strains.

- (R)-2,3-Dihydroxy-3-methylpentanoate + Nicotinamide adenine dinucleotide phosphate ⇌ (R)-3-Hydroxy-3-methyl-2-oxopentanoate + proton + Nicotinamide adenine dinucleotide phosphate - reduced in the cytoplasm. (R)-2,3-Dihydroxy-3-methylpentanoate:NADP+ oxidoreductase (EC 1.1.1.86), encoded by Pseudomonas_fluorescens_UK4__.RAST.CDS.4480.
- (S)-2-Aceto-2-hydroxybutanoate ⇌ (R)-3-Hydroxy-3-methyl-2-oxopentanoate in the cytoplasm. (S)-2-Aceto-2-hydroxybutanoate isomerase (EC 1.1.1.86, 5.4.99.3), encoded by Pseudomonas_fluorescens_UK4__.RAST.CDS.4480.
- (S)-3-Hydroxyisobutyryl-CoA + Water → 3-hydroxy-2-methylpropanoate + Coenzyme A + proton in the cytoplasm. 3-hydroxyisobutyryl-CoA hydrolase (EC 3.1.2.4), encoded by Pseudomonas_fluorescens_UK4__.RAST.CDS.738.
- 3-hydroxy-2-methylpropanoate + Nicotinamide adenine dinucleotide → 2-methyl-3-oxopropanoate + proton + Nicotinamide adenine dinucleotide - reduced in the cytoplasm. 3 hydroxyisobutyrate dehydrogenase (EC 1.1.1.31), encoded by Pseudomonas_fluorescens_UK4__.RAST.CDS.4288 or Pseudomonas_fluorescens_UK4__.RAST.CDS.5425 or Pseudomonas_fluorescens_UK4__.RAST.CDS.1627 or Pseudomonas_fluorescens_UK4__.RAST.CDS.667 or Pseudomonas_fluorescens_UK4__.RAST.CDS.3087 or Pseudomonas_fluorescens_UK4__.RAST.CDS.1786 or Pseudomonas_fluorescens_UK4__.RAST.CDS.5000 or Pseudomonas_fluorescens_UK4__.RAST.CDS.5008.
- 2-methyl-3-oxopropanoate + Coenzyme A + Nicotinamide adenine dinucleotide → Carbon dioxide + Nicotinamide adenine dinucleotide - reduced + Propanoyl-CoA in the cytoplasm. methylmalonate-semialdehyde dehydrogenase (EC 1.2.1.27), encoded by Pseudomonas_fluorescens_UK4__.RAST.CDS.4279 or Pseudomonas_fluorescens_UK4__.RAST.CDS.4287.
- 3-hydroxy-2-methylpropanoate + Nicotinamide adenine dinucleotide → proton + (S)-Methylmalonate semialdehyde + Nicotinamide adenine dinucleotide - reduced in the cytoplasm. 3-hydroxyisobutyrate dehydrogenase (EC 1.1.1.31), no gene assigned.
- Coenzyme A + (S)-Methylmalonate semialdehyde + Nicotinamide adenine dinucleotide → Carbon dioxide + Nicotinamide adenine dinucleotide - reduced + Propanoyl-CoA in the cytoplasm. (S)-Methylmalonate semialdehyde:NAD+ oxidoreductase (CoA-propanoylating) (EC 1.2.1.27), no gene assigned.
- (R)-2,3-Dihydroxy-3-methylbutanoate → 3-methyl-2-oxobutanoate + Water in the cytoplasm. dihydroxy-acid dehydratase (2,3-dihydroxy-3-methylbutanoate) (EC 4.2.1.9), encoded by Pseudomonas_fluorescens_UK4__.RAST.CDS.3213.
- 3-methyl-2-oxobutanoate + proton + Thiamine diphosphate → 2-Methyl-1-hydroxypropyl-TPP + Carbon dioxide in the cytoplasm. Branched-chain alpha-keto acid dehydrogenase, E1 component, beta subunit (EC 1.2.4.4), encoded by Pseudomonas_fluorescens_UK4__.RAST.CDS.1269 and Pseudomonas_fluorescens_UK4__.RAST.CDS.1270.
- 2-Methyl-1-hydroxypropyl-TPP + lipoamide ⇌ S-(2-Methylpropanoyl)-dihydrolipoamide + Thiamine diphosphate in the cytoplasm. LPAMMPT (EC 1.2.4.4), encoded by Pseudomonas_fluorescens_UK4__.RAST.CDS.1270 and Pseudomonas_fluorescens_UK4__.RAST.CDS.1269.
- dihydrolipoamide + isobutyryl-CoA(4-) ⇌ S-(2-Methylpropanoyl)-dihydrolipoamide + Coenzyme A in the cytoplasm. 2-methylpropanoyl-coa[c]:enzyme N6-(dihydrolipoyl)lysine (EC 2.3.1.168), encoded by Pseudomonas_fluorescens_UK4__.RAST.CDS.1271.
- 3-methyl-2-oxopentanoate + proton + Thiamine diphosphate → 2-Methyl-1-hydroxybutyl-TPP + Carbon dioxide in the cytoplasm. 3 methyl 2 oxopentanoate decarboxylase (EC 1.2.4.4), encoded by Pseudomonas_fluorescens_UK4__.RAST.CDS.1269 and Pseudomonas_fluorescens_UK4__.RAST.CDS.1270.
- 2-Methyl-1-hydroxybutyl-TPP + lipoamide ⇌ S-(2-Methylbutanoyl)-dihydrolipoamide + Thiamine diphosphate in the cytoplasm. LPAMMBT2 (EC 1.2.4.4), encoded by Pseudomonas_fluorescens_UK4__.RAST.CDS.1269 and Pseudomonas_fluorescens_UK4__.RAST.CDS.1270.
- 2-methylbutanoyl-CoA(4-) + dihydrolipoamide ⇌ S-(2-Methylbutanoyl)-dihydrolipoamide + Coenzyme A in the cytoplasm. (S)-2-methylbutanoyl-CoA:enzyme N6-(dihydrolipoyl)lysine S-(2-methylbutanoyl)transferase (EC 2.3.1.168), encoded by Pseudomonas_fluorescens_UK4__.RAST.CDS.1271.
- dihydrolipoamide + Isovaleryl-CoA ⇌ S-(2-Methylbutanoyl)-dihydrolipoamide + Coenzyme A in the cytoplasm. 3-methylbutanoyl-CoA:enzyme N6-(dihydrolipoyl)lysine (EC 2.3.1.168), encoded by Pseudomonas_fluorescens_UK4__.RAST.CDS.1271.
- 4-methyl-2-oxopentanoate + proton + Thiamine diphosphate → 3-Methyl-1-hydroxybutyl-TPP + Carbon dioxide in the cytoplasm. 4-methyl-2-oxopentanoate decarboxylase (EC 1.2.4.4), encoded by Pseudomonas_fluorescens_UK4__.RAST.CDS.1269 and Pseudomonas_fluorescens_UK4__.RAST.CDS.1270.
- 3-Methyl-1-hydroxybutyl-TPP + lipoamide ⇌ S-(3-Methylbutanoyl)-dihydrolipoamide + Thiamine diphosphate in the cytoplasm. LPAMMBT (EC 1.2.4.4), encoded by Pseudomonas_fluorescens_UK4__.RAST.CDS.1270 and Pseudomonas_fluorescens_UK4__.RAST.CDS.1269.
- 2-Oxobutanoate + Hydroxy ethyl Thiamin diphosphate ⇌ (S)-2-Aceto-2-hydroxybutanoate + Thiamine diphosphate in the cytoplasm. (S)-2-Aceto-2-hydroxybutanoate pyruvate-lyase (carboxylating) (EC 2.2.1.6), encoded by Pseudomonas_fluorescens_UK4__.RAST.CDS.4479 and Pseudomonas_fluorescens_UK4__.RAST.CDS.4478.
- proton + Pyruvate + Thiamine diphosphate → Carbon dioxide + Hydroxy ethyl Thiamin diphosphate in the cytoplasm. pyruvatethiamin diphosphate acetaldehydetransferase (EC 2.2.1.6), encoded by (Pseudomonas_fluorescens_UK4__.RAST.CDS.4478 and Pseudomonas_fluorescens_UK4__.RAST.CDS.4479) or Pseudomonas_fluorescens_UK4__.RAST.CDS.4079 or Pseudomonas_fluorescens_UK4__.RAST.CDS.383 or Pseudomonas_fluorescens_UK4__.RAST.CDS.1230 or (unknown gene and Pseudomonas_fluorescens_UK4__.RAST.CDS.1228).
- (S)-2-Acetolactate + Thiamine diphosphate ⇌ Hydroxy ethyl Thiamin diphosphate + Pyruvate in the cytoplasm. 2-Acetolactate pyruvate-lyase (carboxylating) (EC 2.2.1.6), encoded by Pseudomonas_fluorescens_UK4__.RAST.CDS.4479 and Pseudomonas_fluorescens_UK4__.RAST.CDS.4478.
- Pyruvate + L-valine ⇌ 3-methyl-2-oxobutanoate + L-alanine in the cytoplasm. Valine-pyruvate aminotransferase, reversible (EC 2.6.1.66), encoded by Pseudomonas_fluorescens_UK4__.RAST.CDS.4466.
- 3-Carboxy-3-hydroxy-4-methylpentanoate + Coenzyme A + proton ⇌ 3-methyl-2-oxobutanoate + Acetyl-CoA + Water in the cytoplasm. 3-methyl-2-oxobutanoate synthase (EC 2.3.3.13, 4.1.3.12), encoded by Pseudomonas_fluorescens_UK4__.RAST.CDS.4708.
- Water + Nicotinamide adenine dinucleotide + L-valine ⇌ 3-methyl-2-oxobutanoate + proton + Nicotinamide adenine dinucleotide - reduced + Ammonium in the cytoplasm. Valine dehydrogenase (NAD+) (EC 1.4.1.23), encoded by Pseudomonas_fluorescens_UK4__.RAST.CDS.4605.
- 3-methyl-2-oxobutanoate + Coenzyme A + Nicotinamide adenine dinucleotide → Carbon dioxide + isobutyryl-CoA(4-) + Nicotinamide adenine dinucleotide - reduced in the cytoplasm. 2-oxoisovalerate dehydrogenase (acylating; 3-methyl-2-oxobutanoate) (EC 1.2.1.25), no gene assigned.
- 2 isobutyryl-CoA(4-) + O2 → 2 2-Methylprop-2-enoyl-CoA + 2 Water in the cytoplasm. acyl-CoA dehydrogenase (Isobutiryl-CoA) (EC 1.3.8.1), encoded by Pseudomonas_fluorescens_UK4__.RAST.CDS.664 or Pseudomonas_fluorescens_UK4__.RAST.CDS.527 or Pseudomonas_fluorescens_UK4__.RAST.CDS.5299 or Pseudomonas_fluorescens_UK4__.RAST.CDS.197 or Pseudomonas_fluorescens_UK4__.RAST.CDS.2523 or Pseudomonas_fluorescens_UK4__.RAST.CDS.1671 or Pseudomonas_fluorescens_UK4__.RAST.CDS.1574 or Pseudomonas_fluorescens_UK4__.RAST.CDS.739.
- Flavin adenine dinucleotide oxidized + isobutyryl-CoA(4-) ⇌ 2-Methylprop-2-enoyl-CoA + Flavin adenine dinucleotide reduced in the cytoplasm. 2-Methylpropanoyl-coa[c]:(acceptor) 2,3-oxidoreductase (EC 1.3.8.1, 1.3.8.7, 1.3.99.12), encoded by Pseudomonas_fluorescens_UK4__.RAST.CDS.525.
- 2-Oxoglutarate + L-valine ⇌ 3-methyl-2-oxobutanoate + L-glutamate in the cytoplasm. Valine Transaminase (EC 2.6.1.42, 2.6.1.6), encoded by Pseudomonas_fluorescens_UK4__.RAST.CDS.1273.
- 2-Oxoglutarate + L-isoleucine ⇌ 3-methyl-2-oxopentanoate + L-glutamate in the cytoplasm. Isoleucine Transaminase (EC 2.6.1.42), encoded by Pseudomonas_fluorescens_UK4__.RAST.CDS.1273.
- 3-methyl-2-oxopentanoate + Coenzyme A + Nicotinamide adenine dinucleotide → 2-methylbutanoyl-CoA(4-) + Carbon dioxide + Nicotinamide adenine dinucleotide - reduced in the cytoplasm. 2-oxoisovalerate dehydrogenase (acylating; 3-methyl-2-oxopentanoate) (EC 1.2.1.25), no gene assigned.
- 2-methylbutanoyl-CoA(4-) + Flavin adenine dinucleotide oxidized ⇌ 2-methylcrotonoyl-CoA(4-) + Flavin adenine dinucleotide reduced in the cytoplasm. (S)-2-methylbutanoyl-coa[c]:acceptor 2,3-oxidoreductase (EC 1.3.8.1, 1.3.8.7, 1.3.99.12), encoded by Pseudomonas_fluorescens_UK4__.RAST.CDS.525.
- 2 2-methylbutanoyl-CoA(4-) + O2 → 2 2-methylcrotonoyl-CoA(4-) + 2 Water in the cytoplasm. (S)-2-methylbutanoyl-CoA:oxygen 2,3-oxidoreductase (EC 1.3.8.1), encoded by Pseudomonas_fluorescens_UK4__.RAST.CDS.739 or Pseudomonas_fluorescens_UK4__.RAST.CDS.1574 or Pseudomonas_fluorescens_UK4__.RAST.CDS.1671 or Pseudomonas_fluorescens_UK4__.RAST.CDS.2523 or Pseudomonas_fluorescens_UK4__.RAST.CDS.664 or Pseudomonas_fluorescens_UK4__.RAST.CDS.5299 or Pseudomonas_fluorescens_UK4__.RAST.CDS.197 or Pseudomonas_fluorescens_UK4__.RAST.CDS.527.
- 2-Oxoglutarate + L-leucine ⇌ 4-methyl-2-oxopentanoate + L-glutamate in the cytoplasm. Leucine Transaminase (EC 2.6.1.42, 2.6.1.6, 2.6.1.67), encoded by Pseudomonas_fluorescens_UK4__.RAST.CDS.1273.
- 4-methyl-2-oxopentanoate + Coenzyme A + Nicotinamide adenine dinucleotide ⇌ Carbon dioxide + Isovaleryl-CoA + Nicotinamide adenine dinucleotide - reduced in the cytoplasm. 2-oxoisovalerate dehydrogenase (acylating; 4-methyl-2-oxopentaoate) (EC 1.2.1.25), no gene assigned.
- Flavin adenine dinucleotide oxidized + Isovaleryl-CoA ⇌ 3-methylbut-2-enoyl-CoA(4-) + Flavin adenine dinucleotide reduced in the cytoplasm. 3-Methylbutanoyl-CoA:(acceptor) 2,3-oxidoreductase (EC 1.3.8.4), encoded by Pseudomonas_fluorescens_UK4__.RAST.CDS.1206.
- 3-methylbut-2-enoyl-CoA(4-) + ATP + Bicarbonate ⇌ trans-3-methylglutaconyl-CoA(5-) + ADP + proton + hydrogenphosphate in the cytoplasm. Methylcrotonyl-CoA carboxylase (EC 6.4.1.4), encoded by Pseudomonas_fluorescens_UK4__.RAST.CDS.1209 or (Pseudomonas_fluorescens_UK4__.RAST.CDS.1207 and unknown gene).
- Hydroxymethylglutaryl-CoA ⇌ trans-3-methylglutaconyl-CoA(5-) + Water in the cytoplasm. (S)-3-Hydroxy-3-methylglutaryl-CoA hydro-lyase (EC 4.2.1.18), encoded by Pseudomonas_fluorescens_UK4__.RAST.CDS.1208.
- S-Acetyldihydrolipoamide + Thiamine diphosphate → Hydroxy ethyl Thiamin diphosphate + lipoamide in the cytoplasm. Lipoamide synthase (EC 1.2.4.1), encoded by Pseudomonas_fluorescens_UK4__.RAST.CDS.383 or Pseudomonas_fluorescens_UK4__.RAST.CDS.4079 or Pseudomonas_fluorescens_UK4__.RAST.CDS.1230 or (Pseudomonas_fluorescens_UK4__.RAST.CDS.1228 and unknown gene).
- (R)-2,3-Dihydroxy-3-methylpentanoate → 3-methyl-2-oxopentanoate + Water in the cytoplasm. Dihydroxy-acid dehydratase (2,3-dihydroxy-3-methylpentanoate) (EC 4.2.1.9), encoded by Pseudomonas_fluorescens_UK4__.RAST.CDS.3213.
- 3-Carboxy-2-hydroxy-4-methylpentanoate + Nicotinamide adenine dinucleotide ⇌ 3-Carboxy-4-methyl-2-oxopentanoate + proton + Nicotinamide adenine dinucleotide - reduced in the cytoplasm. 3-isopropylmalate dehydrogenase (EC 1.1.1.85), encoded by Pseudomonas_fluorescens_UK4__.RAST.CDS.1513.
- 3-Carboxy-2-hydroxy-4-methylpentanoate ⇌ 2-Isopropylmaleate + Water in the cytoplasm. 3-isopropylmalate dehydratase (EC 4.2.1.33), encoded by Pseudomonas_fluorescens_UK4__.RAST.CDS.1515 or Pseudomonas_fluorescens_UK4__.RAST.CDS.1084 or Pseudomonas_fluorescens_UK4__.RAST.CDS.1516 or (Pseudomonas_fluorescens_UK4__.RAST.CDS.1515 and (Pseudomonas_fluorescens_UK4__.RAST.CDS.1084 or Pseudomonas_fluorescens_UK4__.RAST.CDS.1516)).
- 2-Isopropylmaleate + Water ⇌ 3-Carboxy-3-hydroxy-4-methylpentanoate in the cytoplasm. 2-isopropylmalate hydratase (EC 4.2.1.33), encoded by Pseudomonas_fluorescens_UK4__.RAST.CDS.1515 or Pseudomonas_fluorescens_UK4__.RAST.CDS.1516 or Pseudomonas_fluorescens_UK4__.RAST.CDS.1084 or ((Pseudomonas_fluorescens_UK4__.RAST.CDS.1084 or Pseudomonas_fluorescens_UK4__.RAST.CDS.1516) and Pseudomonas_fluorescens_UK4__.RAST.CDS.1515).
- (R)-2,3-Dihydroxy-3-methylbutanoate + Nicotinamide adenine dinucleotide phosphate ⇌ (S)-2-Acetolactate + proton + Nicotinamide adenine dinucleotide phosphate - reduced in the cytoplasm. ketol-acid reductoisomerase (2,3-dihydroxy-3-methylbutanoate) (EC 1.1.1.86), encoded by Pseudomonas_fluorescens_UK4__.RAST.CDS.4480.
- (S)-2-Acetolactate ⇌ 2-Oxo-3-hydroxyisovalerate in the cytoplasm. (S)-2-Acetolactate isomerase (EC 5.4.99.3, 1.1.1.86), encoded by Pseudomonas_fluorescens_UK4__.RAST.CDS.4480.
- (R)-2,3-Dihydroxy-3-methylbutanoate + Nicotinamide adenine dinucleotide phosphate ⇌ 2-Oxo-3-hydroxyisovalerate + proton + Nicotinamide adenine dinucleotide phosphate - reduced in the cytoplasm. ketol-acid reductoisomerase (2,3-dihydroxy-3-methylbutanoate) (EC 1.1.1.86), encoded by Pseudomonas_fluorescens_UK4__.RAST.CDS.4480.
- Water + L-leucine + Nicotinamide adenine dinucleotide → 4-methyl-2-oxopentanoate + proton + Nicotinamide adenine dinucleotide - reduced + Ammonium in the cytoplasm. L-leucine:NAD+ oxidoreductase(deaminating) irreversible, encoded by Pseudomonas_fluorescens_UK4__.RAST.CDS.4605.
- Water + L-isoleucine + Nicotinamide adenine dinucleotide → 3-methyl-2-oxopentanoate + proton + Nicotinamide adenine dinucleotide - reduced + Ammonium in the cytoplasm. ile-L[c]:nad[c]+ oxidoreductase(deaminating) irreversible, encoded by Pseudomonas_fluorescens_UK4__.RAST.CDS.4605.
- 2-methylacetoacetyl-CoA(4-) + Coenzyme A → Acetyl-CoA + Propanoyl-CoA in the cytoplasm. 2-Methylacetyl-CoA thiolase (EC 2.3.1.16), encoded by Pseudomonas_fluorescens_UK4__.RAST.CDS.1626 or Pseudomonas_fluorescens_UK4__.RAST.CDS.5010 or Pseudomonas_fluorescens_UK4__.RAST.CDS.1787 or Pseudomonas_fluorescens_UK4__.RAST.CDS.200 or Pseudomonas_fluorescens_UK4__.RAST.CDS.1305 or Pseudomonas_fluorescens_UK4__.RAST.CDS.5384 or Pseudomonas_fluorescens_UK4__.RAST.CDS.526 or Pseudomonas_fluorescens_UK4__.RAST.CDS.4259.
- Coenzyme A + 3-oxopropanoate + Nicotinamide adenine dinucleotide → Acetyl-CoA + Carbon dioxide + Nicotinamide adenine dinucleotide - reduced in the cytoplasm. methylmalonate-semialdehyde dehydrogenase (malonic semialdehyde) (EC 1.2.1.27), encoded by Pseudomonas_fluorescens_UK4__.RAST.CDS.4287 or Pseudomonas_fluorescens_UK4__.RAST.CDS.4279.
- Acetoacetate + Succinyl-CoA → Acetoacetyl-CoA + Succinate in the cytoplasm. 3-oxoacid CoA-transferase (Succinyl-CoA: acetoacetate) (EC 2.8.3.5), no gene assigned.

Genes: Pseudomonas_fluorescens_UK4__.RAST.CDS.4480, Pseudomonas_fluorescens_UK4__.RAST.CDS.1271, Pseudomonas_fluorescens_UK4__.RAST.CDS.525, Pseudomonas_fluorescens_UK4__.RAST.CDS.738, Pseudomonas_fluorescens_UK4__.RAST.CDS.1269, Pseudomonas_fluorescens_UK4__.RAST.CDS.1270, Pseudomonas_fluorescens_UK4__.RAST.CDS.4708, Pseudomonas_fluorescens_UK4__.RAST.CDS.4479, Pseudomonas_fluorescens_UK4__.RAST.CDS.4478, Pseudomonas_fluorescens_UK4__.RAST.CDS.4079, Pseudomonas_fluorescens_UK4__.RAST.CDS.383, Pseudomonas_fluorescens_UK4__.RAST.CDS.1230, Pseudomonas_fluorescens_UK4__.RAST.CDS.1228, Pseudomonas_fluorescens_UK4__.RAST.CDS.739, Pseudomonas_fluorescens_UK4__.RAST.CDS.1574, Pseudomonas_fluorescens_UK4__.RAST.CDS.1671, Pseudomonas_fluorescens_UK4__.RAST.CDS.2523, Pseudomonas_fluorescens_UK4__.RAST.CDS.664, Pseudomonas_fluorescens_UK4__.RAST.CDS.5299, Pseudomonas_fluorescens_UK4__.RAST.CDS.197, Pseudomonas_fluorescens_UK4__.RAST.CDS.527, Pseudomonas_fluorescens_UK4__.RAST.CDS.1206, Pseudomonas_fluorescens_UK4__.RAST.CDS.3213, Pseudomonas_fluorescens_UK4__.RAST.CDS.4288, Pseudomonas_fluorescens_UK4__.RAST.CDS.5425, Pseudomonas_fluorescens_UK4__.RAST.CDS.1627, Pseudomonas_fluorescens_UK4__.RAST.CDS.667, Pseudomonas_fluorescens_UK4__.RAST.CDS.3087, Pseudomonas_fluorescens_UK4__.RAST.CDS.1786, Pseudomonas_fluorescens_UK4__.RAST.CDS.5000, Pseudomonas_fluorescens_UK4__.RAST.CDS.5008, Pseudomonas_fluorescens_UK4__.RAST.CDS.1273, Pseudomonas_fluorescens_UK4__.RAST.CDS.1513, Pseudomonas_fluorescens_UK4__.RAST.CDS.1515, Pseudomonas_fluorescens_UK4__.RAST.CDS.1084, Pseudomonas_fluorescens_UK4__.RAST.CDS.1516, Pseudomonas_fluorescens_UK4__.RAST.CDS.4605, Pseudomonas_fluorescens_UK4__.RAST.CDS.1626, Pseudomonas_fluorescens_UK4__.RAST.CDS.5010, Pseudomonas_fluorescens_UK4__.RAST.CDS.1787, Pseudomonas_fluorescens_UK4__.RAST.CDS.200, Pseudomonas_fluorescens_UK4__.RAST.CDS.1305, Pseudomonas_fluorescens_UK4__.RAST.CDS.5384, Pseudomonas_fluorescens_UK4__.RAST.CDS.526, Pseudomonas_fluorescens_UK4__.RAST.CDS.4259, Pseudomonas_fluorescens_UK4__.RAST.CDS.1209, Pseudomonas_fluorescens_UK4__.RAST.CDS.1207, Pseudomonas_fluorescens_UK4__.RAST.CDS.1208, Pseudomonas_fluorescens_UK4__.RAST.CDS.4279, Pseudomonas_fluorescens_UK4__.RAST.CDS.4287, Pseudomonas_fluorescens_UK4__.RAST.CDS.4466